Organism: Bos taurus
EC: 2.1.3.3
Copies in the complex: 3

Reactions catalysed
Carbamoyl phosphate + Ornithine => Phosphate + Citrulline

Enzyme or complex: Ornithine carbamoyltransferase, mitochondrial (OTC, UniProt Q9N1U7)